Organism: Brucella grignonensis. Proteins placed by automatic annotation (unreviewed entries).

Member: 6-carboxytetrahydropterin synthase (EC 4.1.2.50). Genes: queD (CEV33_1392, A0A256FAC5)
  7,8-dihydroneopterin 3'-triphosphate + H2O = 6-carboxy-5,6,7,8-tetrahydropterin + triphosphate + acetaldehyde + 2 H(+) [RHEA:27966]
Member: 7-carboxy-7-deazaguanine synthase (EC 4.3.99.3). Genes: queE (CEV33_1393, A0A256FAS4)
  6-carboxy-5,6,7,8-tetrahydropterin + H(+) = 7-carboxy-7-carbaguanine + NH4(+) [RHEA:27974]
Member: 7-cyano-7-deazaguanine synthase (EC 6.3.4.20). Genes: queC (CEV33_1391, A0A256FAJ0)
  7-carboxy-7-carbaguanine + NH4(+) + 2 ATP = 7-cyano-7-carbaguanine + 2 AMP + 2 diphosphate + 2 H(+) [RHEA:27982]

Pathway: 7-cyano-7-deazaguanine biosynthesis (purine metabolism) in Brucella grignonensis.
